MapMan bin: 12 > 4 > 4 > 2 > 1
Species: Solanum tuberosum
Database: MapMan bin assignment (Mercator4 v7, UniTato)
Identifier: 12.4.4.2.1
Parent bin: Cell division > cytokinesis > phragmoplast disassembly > Katanin ATP-dependent microtubule severing complex

Genes assigned to this bin (1):
- Soltu.DM.06G023430
